Organism: Enterocloster clostridioformis. Proteins placed by automatic annotation (unreviewed entries).

Sub-pathway: N(1)-(5-phospho-D-ribosyl)glycinamide from 5-phospho-alpha-D-ribose 1-diphosphate
Step 1 of 2: amidophosphoribosyltransferase (EC 2.4.2.14). Genes: purF_1 (NCTC11224_04131, A0A174H3B1), purF_2 (NCTC11224_04185, A0A174HA94)
  5-phospho-beta-D-ribosylamine + L-glutamate + diphosphate = 5-phospho-alpha-D-ribose 1-diphosphate + L-glutamine + H2O [RHEA:14905]
Step 2 of 2: phosphoribosylamine--glycine ligase (EC 6.3.4.13). Genes: purD (NCTC11224_03687, A0A174AT43)
  5-phospho-beta-D-ribosylamine + glycine + ATP = N(1)-(5-phospho-beta-D-ribosyl)glycinamide + ADP + phosphate + H(+) [RHEA:17453]

Sub-pathway: N(2)-formyl-N(1)-(5-phospho-D-ribosyl)glycinamide from N(1)-(5-phospho-D-ribosyl)glycinamide (10-formyl THF route)
Step 1 of 1: phosphoribosylglycinamide formyltransferase 1 (EC 2.1.2.2). Genes: purN (NCTC11224_03686, A0A174AUT1)
  N(1)-(5-phospho-beta-D-ribosyl)glycinamide + (6R)-10-formyltetrahydrofolate = N(2)-formyl-N(1)-(5-phospho-beta-D-ribosyl)glycinamide + (6S)-5,6,7,8-tetrahydrofolate + H(+) [RHEA:15053]

Sub-pathway: 5-amino-1-(5-phospho-D-ribosyl)imidazole from N(2)-formyl-N(1)-(5-phospho-D-ribosyl)glycinamide
Step 2 of 2: phosphoribosylformylglycinamidine cyclo-ligase (EC 6.3.3.1). Genes: purM (NCTC11224_03685, A0A174ASU7)
  2-formamido-N(1)-(5-O-phospho-beta-D-ribosyl)acetamidine + ATP = 5-amino-1-(5-phospho-beta-D-ribosyl)imidazole + ADP + phosphate + H(+) [RHEA:23032]

Sub-pathway: 5-amino-1-(5-phospho-D-ribosyl)imidazole-4-carboxylate from 5-amino-1-(5-phospho-D-ribosyl)imidazole (N5-CAIR route)
Step 2 of 2: 5-(carboxyamino)imidazole ribonucleotide mutase (EC 5.4.99.18). Genes: purE (NCTC11224_03684, A0A174AVT9)
  5-carboxyamino-1-(5-phospho-D-ribosyl)imidazole + H(+) = 5-amino-1-(5-phospho-D-ribosyl)imidazole-4-carboxylate [RHEA:13193]

Sub-pathway: 5-amino-1-(5-phospho-D-ribosyl)imidazole-4-carboxamide from 5-amino-1-(5-phospho-D-ribosyl)imidazole-4-carboxylate
Step 1 of 2: phosphoribosylaminoimidazolesuccinocarboxamide synthase (EC 6.3.2.6). Genes: purC (NCTC11224_04132, A0A174GYX5)
  5-amino-1-(5-phospho-D-ribosyl)imidazole-4-carboxylate + L-aspartate + ATP = (2S)-2-[5-amino-1-(5-phospho-beta-D-ribosyl)imidazole-4-carboxamido]succinate + ADP + phosphate + 2 H(+) [RHEA:22628]
Step 2 of 2: adenylosuccinate lyase (EC 4.3.2.2). Genes: purB (NCTC11224_04130, A0A174H426)
  (2S)-2-[5-amino-1-(5-phospho-beta-D-ribosyl)imidazole-4-carboxamido]succinate = 5-amino-1-(5-phospho-beta-D-ribosyl)imidazole-4-carboxamide + fumarate [RHEA:23920]
  N(6)-(1,2-dicarboxyethyl)-AMP = fumarate + AMP [RHEA:16853]

Pathway: IMP biosynthesis via de novo pathway (purine metabolism) in Enterocloster clostridioformis.
